# Protein modification > phosphorylation > TKL protein kinase superfamily > RLCK-VII receptor-like protein kinase families > receptor-like protein kinase (RLCK-VIIb)

Organism: Oryza alta
Source: MapMan bin assignment (PLAZA 5.0)

Genes assigned to this bin (2):
- GWHGAZTO097545
- GWHGAZTO051098

Identifier: 18.4.1.37.2
Parent bin: Protein modification > phosphorylation > TKL protein kinase superfamily > RLCK-VII receptor-like protein kinase families
